Protein modification > targeting peptide maturation > plastid > plastidial protease (EGY)
Anthoceros agrestis, MapMan bin assignment (PLAZA 5.0)

Identifier: 18.11.3.1
Parent bin: Protein modification > targeting peptide maturation > plastid

Genes assigned to this bin (3):
- AagrBONN_evm.TU.Sc2ySwM_228.5240
- AagrBONN_evm.TU.Sc2ySwM_304.1
- AagrBONN_evm.TU.Sc2ySwM_368.3351
